LCE2D: predicted functional interactions
Reactome functional interaction network. Organism: Homo sapiens.

LCE2D has a predicted functional interaction (classifier score) with LCE1A (0.92), LCE1B (0.95), LCE1C (0.92), LCE1E (0.92), LCE1F (0.92), LCE2A (0.95), LCE2B (0.93), LCE2C (0.92), LCE3A (0.92), LCE3C (0.94), LCE3D (0.92), LCE4A (0.95), LCE5A (0.92).